Pathway: Arginine and proline metabolism - Dermacoccus abyssi
KEGG pathway day00330
Organism: Dermacoccus abyssi (Prokaryotes > Bacteria > Actinomycetota > Dermacoccus)
Genes are placed on KEGG's reference pathway by orthology. The organism may not use every step.
Class: Metabolism > Amino acid metabolism

Proline biosynthesis, glutamate => proline (module M00015, complete in this genome)
1. L-Glutamate => L-Glutamyl 5-phosphate. ATP + L-Glutamate <=> ADP + L-Glutamyl 5-phosphate (R00239, EC 2.7.2.11). Catalysed by glutamate 5-kinase: FV141_08430.
2. L-Glutamyl 5-phosphate => L-Glutamate 5-semialdehyde. L-Glutamate 5-semialdehyde + Orthophosphate + NADP+ <=> L-Glutamyl 5-phosphate + NADPH + H+ (R03313, EC 1.2.1.41). Catalysed by glutamate-5-semialdehyde dehydrogenase: FV141_08425.
3. L-Glutamate 5-semialdehyde <=> (S)-1-Pyrroline-5-carboxylate. L-Glutamate 5-semialdehyde <=> (S)-1-Pyrroline-5-carboxylate + H2O (R03314). Non-enzymatic.
4. (S)-1-Pyrroline-5-carboxylate <=> L-Proline. L-Proline + NADP+ <=> (S)-1-Pyrroline-5-carboxylate + NADPH + H+ (R01251, EC 1.5.1.2). Catalysed by pyrroline-5-carboxylate reductase: proC (FV141_11805).

Proline degradation, proline => glutamate (module M00970, complete in this genome)
1. L-Proline => (S)-1-Pyrroline-5-carboxylate. L-Proline + Quinone <=> (S)-1-Pyrroline-5-carboxylate + Hydroquinone (R01253, EC 1.5.5.2). Catalysed by proline dehydrogenase: FV141_11810; RHH-type transcriptional regulator, proline utilization regulon repressor / proline dehydrogenase / delta 1-pyrroline-5-carboxylate dehydrogenase: FV141_12665.
2. (S)-1-Pyrroline-5-carboxylate <=> L-Glutamate 5-semialdehyde. L-Glutamate 5-semialdehyde <=> (S)-1-Pyrroline-5-carboxylate + H2O (R03314). Non-enzymatic.
3. L-Glutamate 5-semialdehyde => L-Glutamate. L-Glutamate 5-semialdehyde + NADP+ + H2O <=> L-Glutamate + NADPH + H+ (R13148, EC 1.2.1.88). Catalysed by RHH-type transcriptional regulator, proline utilization regulon repressor / proline dehydrogenase / delta 1-pyrroline-5-carboxylate dehydrogenase: FV141_12665.

Further reactions
- S-Adenosylmethioninamine + Putrescine => Spermidine. S-Adenosylmethioninamine + Putrescine <=> 5'-Methylthioadenosine + Spermidine (R01920, EC 2.5.1.16). Catalysed by spermidine synthase: FV141_01120.
- (S)-1-Pyrroline-5-carboxylate <=> L-Proline. L-Proline + NAD+ <=> (S)-1-Pyrroline-5-carboxylate + NADH + H+ (R01248, EC 1.5.1.2). Catalysed by pyrroline-5-carboxylate reductase: proC.
- 4-Guanidinobutanamide => 4-Guanidinobutanoate. 4-Guanidinobutanamide + H2O <=> 4-Guanidinobutanoate + Ammonia (R03180, EC 3.5.1.4). Catalysed by amidase: FV141_00475.
- L-Glutamate 5-semialdehyde => L-Glutamate. L-Glutamate 5-semialdehyde + NAD+ + H2O <=> L-Glutamate + NADH + H+ (R00245, EC 1.2.1.88). Catalysed by RHH-type transcriptional regulator, proline utilization regulon repressor / proline dehydrogenase / delta 1-pyrroline-5-carboxylate dehydrogenase: FV141_12665.
- (S)-1-Pyrroline-5-carboxylate => L-Glutamate. (S)-1-Pyrroline-5-carboxylate + NAD+ + 2 H2O <=> L-Glutamate + NADH + H+ (R00707, EC 1.2.1.88). Catalysed by RHH-type transcriptional regulator, proline utilization regulon repressor / proline dehydrogenase / delta 1-pyrroline-5-carboxylate dehydrogenase: FV141_12665.
- L-1-Pyrroline-3-hydroxy-5-carboxylate => Hydroxyproline. Hydroxyproline + NAD+ <=> L-1-Pyrroline-3-hydroxy-5-carboxylate + NADH + H+ (R03291, EC 1.5.1.2). Catalysed by pyrroline-5-carboxylate reductase: proC.
- L-1-Pyrroline-3-hydroxy-5-carboxylate => Hydroxyproline. Hydroxyproline + NADP+ <=> L-1-Pyrroline-3-hydroxy-5-carboxylate + NADPH + H+ (R03293, EC 1.5.1.2). Catalysed by pyrroline-5-carboxylate reductase: proC.
- L-4-Hydroxyglutamate semialdehyde => L-erythro-4-Hydroxyglutamate. L-erythro-4-Hydroxyglutamate + NADH + H+ <=> L-4-Hydroxyglutamate semialdehyde + NAD+ + H2O (R05051, EC 1.2.1.88). Catalysed by RHH-type transcriptional regulator, proline utilization regulon repressor / proline dehydrogenase / delta 1-pyrroline-5-carboxylate dehydrogenase: FV141_12665.
- L-1-Pyrroline-3-hydroxy-5-carboxylate => L-erythro-4-Hydroxyglutamate. L-1-Pyrroline-3-hydroxy-5-carboxylate + NAD+ + 2 H2O <=> L-erythro-4-Hydroxyglutamate + NADH + H+ (R04444, EC 1.2.1.88). Catalysed by RHH-type transcriptional regulator, proline utilization regulon repressor / proline dehydrogenase / delta 1-pyrroline-5-carboxylate dehydrogenase: FV141_12665.
- L-1-Pyrroline-3-hydroxy-5-carboxylate => L-erythro-4-Hydroxyglutamate. L-1-Pyrroline-3-hydroxy-5-carboxylate + NADP+ + 2 H2O <=> L-erythro-4-Hydroxyglutamate + NADPH + H+ (R04445, EC 1.2.1.88). Catalysed by RHH-type transcriptional regulator, proline utilization regulon repressor / proline dehydrogenase / delta 1-pyrroline-5-carboxylate dehydrogenase: FV141_12665.

Other genes on the map
- speB (FV141_12380): agmatinase [K25365; EC 3.5.3.7, 3.5.3.10]

Compounds on the reference map, across all species
Peptide; S-Adenosyl-L-methionine; Pyruvate; L-Glutamate; Glyoxylate; L-Arginine; L-Ornithine; Urea; Putrescine; L-Proline; Agmatine; Sarcosine; p-Coumaroyl-CoA; Creatine; Spermidine; 4-Aminobutanoate; Feruloyl-CoA; 5-Aminopentanoate; N-Carbamoylputrescine; L-Aspartate 4-semialdehyde; Nitric oxide; 4-Aminobutyraldehyde; Guanidinoacetate; Spermine; D-Proline; Creatinine; Homocarnosine; 1,3-Diaminopropane; 4-Guanidinobutanoate; N-Carbamoylsarcosine; 5-Amino-2-oxopentanoic acid; S-Adenosylmethioninamine; Hydroxyproline; L-Glutamate 5-semialdehyde; N-Acetyl-L-glutamate 5-semialdehyde; Nopaline; Phosphocreatine; N-Methylhydantoin; 4-Guanidinobutanal; N-Acetylputrescine; 4-Acetamidobutanoate; 4-Guanidinobutanamide; Phosphoguanidinoacetate; L-Glutamyl 5-phosphate; N2-Succinyl-L-arginine; Norspermidine; N2-Succinyl-L-ornithine; 1-Pyrroline-2-carboxylate; 5-Guanidino-2-oxopentanoate; (S)-1-Pyrroline-5-carboxylate; Octopine; L-1-Pyrroline-3-hydroxy-5-carboxylate; trans-3-Hydroxy-L-proline; N-Succinyl-L-glutamate; N-Succinyl-L-glutamate 5-semialdehyde; N(omega)-Hydroxyarginine; N4-Acetylaminobutanal; L-4-Hydroxyglutamate semialdehyde; L-Arginine phosphate; (4R)-4-Hydroxy-2-oxoglutarate; L-erythro-4-Hydroxyglutamate; Feruloylputrescine; gamma-L-Glutamylputrescine; gamma-Glutamyl-gamma-aminobutyraldehyde; 4-(L-gamma-Glutamylamino)butanoate; Carboxyspermidine; Carboxynorspermidine; p-Coumaroylputrescine; cis-3-Hydroxy-L-proline

Modules complete in this genome
- Proline biosynthesis, glutamate => proline (M00015)
- Proline degradation, proline => glutamate (M00970)

Related pathways
- Citrate cycle (TCA cycle); Arginine biosynthesis; Alanine, aspartate and glutamate metabolism; Glycine, serine and threonine metabolism; Cysteine and methionine metabolism; Lysine degradation; beta-Alanine metabolism; D-Amino acid metabolism; Glutathione metabolism; Glyoxylate and dicarboxylate metabolism; Butanoate metabolism; Pantothenate and CoA biosynthesis
